Organism: Velazquezella soli. Proteins placed by automatic annotation (unreviewed entries).

Sub-pathway: (S)-allantoin from urate
Step 3 of 3: 2-oxo-4-hydroxy-4-carboxy-5-ureidoimidazoline decarboxylase (EC 4.1.1.97). Genes: F4695_000537 (A0A7X0JGM5)
  5-hydroxy-2-oxo-4-ureido-2,5-dihydro-1H-imidazole-5-carboxylate + H(+) = (S)-allantoin + CO2 [RHEA:26301]

Pathway: urate degradation (purine metabolism) in Velazquezella soli.
